GMP biosynthesis in Caulobacter zeae

Class: Purine metabolism. Proteins placed by automatic annotation (unreviewed entries).

Sub-pathway: GMP from XMP (L-Gln route)
Step 1 of 1: GMP synthase (glutamine-hydrolyzing) (EC 6.3.5.2). Genes: guaA (SGCZBJ_09795, A0A2N5DKM7)
  XMP + L-glutamine + ATP + H2O = GMP + L-glutamate + AMP + diphosphate + 2 H(+) [RHEA:11680]
